# Coenzyme metabolism > prenylquinone biosynthesis > accessory protein activities > accessory protein (COQ9)

Organism: Lotus japonicus
Source: MapMan bin assignment (PLAZA 5.0)

Genes assigned to this bin (1):
- Lj4g0021187

Identifier: 7.8.5.3
Parent bin: Coenzyme metabolism > prenylquinone biosynthesis > accessory protein activities
